Taurine biosynthesis in Papilio xuthus

Class: Organosulfur biosynthesis. Proteins placed by automatic annotation (unreviewed entries).

Sub-pathway: hypotaurine from L-cysteine
Step 1 of 2: cysteine dioxygenase (EC 1.13.11.20). Genes: RR46_12694 (A0A194PV81)
  L-cysteine + O2 = 3-sulfino-L-alanine + H(+) [RHEA:20441]
